Organism: Atta cephalotes. Proteins placed by automatic annotation (unreviewed entries).

Sub-pathway: acetoacetate from (S)-3-hydroxy-3-methylglutaryl-CoA
Step 1 of 1: hydroxymethylglutaryl-CoA lyase (EC 4.1.3.4). Genes: 105621094 (A0A158NK97)
  (3S)-3-hydroxy-3-methylglutaryl-CoA = acetoacetate + acetyl-CoA [RHEA:24404]

Pathway: (S)-3-hydroxy-3-methylglutaryl-CoA degradation (metabolic intermediate metabolism) in Atta cephalotes.
